TCA cycle in Algoriphagus sanaruensis M8-2

Genome GCF_001593605.1 (Bacteroidota); 12 of 16 orthologous groups present.

- GltA, Citrate synthase (COG0372; EC 2.3.3.16): AO498_RS14255 (WP_067549094.1, 428 aa)
  oxaloacetate + acetyl-CoA + H2O = citrate + CoA + H(+)
- AcnA, Aconitase A (COG1048; EC 4.2.1.3): AO498_RS13280 (WP_067548564.1, 754 aa)
  citrate = D-threo-isocitrate
- IcdM, Isocitrate dehydrogenase (COG2838; EC 1.1.1.42): AO498_RS00395 (WP_067542162.1, 742 aa)
  D-threo-isocitrate + NADP(+) = 2-oxoglutarate + CO2 + NADPH
- LeuB, Isocitrate dehydrogenase (COG0473; EC 1.1.1.42): AO498_RS14610 (WP_067549281.1, 484 aa), AO498_RS16790 (WP_067550104.1, 355 aa)
  D-threo-isocitrate + NADP(+) = 2-oxoglutarate + CO2 + NADPH
- SucA, 2-oxoglutarate dehydrogenase complex, dehydrogenase (E1) component (COG0567; EC 1.2.4.2): AO498_RS05340 (WP_067544518.1, 929 aa)
  N(6)-[(R)-lipoyl]-L-lysyl-[protein] + 2-oxoglutarate + H(+) = N(6)-[(R)-S(8)-succinyldihydrolipoyl]-L-lysyl-[protein] + CO2
- SucD, Succinyl-CoA synthetase, alpha subunit (COG0074; EC 6.2.1.5): AO498_RS06085 (WP_067544777.1, 293 aa)
  succinate + ATP + CoA = succinyl-CoA + ADP + phosphate
- SucC, Succinyl-CoA synthetase, beta subunit (COG0045; EC 6.2.1.5): AO498_RS12700 (WP_067548269.1, 404 aa)
  succinate + ATP + CoA = succinyl-CoA + ADP + phosphate
- SdhA, Succinate dehydrogenase, flavoprotein subunit (COG1053; EC 1.3.5.1): AO498_RS16120 (WP_067549884.1, 644 aa)
  a quinone + succinate = fumarate + a quinol
- SdhB/FrdB, Succinate dehydrogenase, Fe-S protein subunit (COG0479; EC 1.3.5.1): AO498_RS16115 (WP_067549882.1, 249 aa)
  a quinone + succinate = fumarate + a quinol
- FumC, Fumarase hydratase, class II (COG0114; EC 4.2.1.2): AO498_RS04125 (WP_067544064.1, 466 aa)
  (S)-malate = fumarate + H2O
- Mdh, Malate dehydrogenase (COG0039; EC 1.1.1.37): AO498_RS05730 (WP_067544645.1, 311 aa)
  (S)-malate + NAD(+) = oxaloacetate + NADH + H(+)
- AllD, Malate dehydrogenase (COG2055; EC 1.1.1.37): AO498_RS00045 (WP_067541965.1, 357 aa)
  (S)-malate + NAD(+) = oxaloacetate + NADH + H(+)
Not found in this genome: AcnB (COG1049), Icd (COG0538), TtdA (COG1951), FumA (COG1838)
